# Fructose and mannose metabolism - Staphylococcus condimenti
KEGG pathway scv00051
Organism: Staphylococcus condimenti (Prokaryotes > Bacteria > Bacilli > Staphylococcus)
Derived from the reference map by orthology, which does not show that the pathway is active here.
Class: Metabolism > Carbohydrate metabolism

[Reactions]
D-Fructose 6-phosphate <=> D-Mannose 6-phosphate. D-Mannose 6-phosphate <=> D-Fructose 6-phosphate (R00772, EC 5.3.1.8). Catalysed by mannose-6-phosphate isomerase: A4G25_11925, A4G25_07990.
D-Fructose => D-Fructose 6-phosphate. ATP + D-Fructose <=> ADP + D-Fructose 6-phosphate (R00760, EC 2.7.1.4). Catalysed by fructokinase: A4G25_09335.
D-Fructose 6-phosphate => D-Fructose 1,6-bisphosphate. ATP + D-Fructose 6-phosphate <=> ADP + D-Fructose 1,6-bisphosphate (R00756, EC 2.7.1.11). Catalysed by 6-phosphofructokinase 1: A4G25_00985.
D-Fructose 1,6-bisphosphate => D-Fructose 6-phosphate. D-Fructose 1,6-bisphosphate + H2O <=> D-Fructose 6-phosphate + Orthophosphate (R00762, EC 3.1.3.11). Catalysed by fructose-1,6-bisphosphatase III: A4G25_10325.
D-Fructose 1,6-bisphosphate <=> D-Glyceraldehyde 3-phosphate. D-Fructose 1,6-bisphosphate <=> Glycerone phosphate + D-Glyceraldehyde 3-phosphate (R01068, EC 4.1.2.13). Catalysed by fructose-bisphosphate aldolase, class I: A4G25_09485; fructose-bisphosphate aldolase, class II: A4G25_12025.
D-Glyceraldehyde 3-phosphate <=> Glycerone phosphate (R01015, EC 5.3.1.1). Catalysed by triosephosphate isomerase (TIM): tpiA (A4G25_05535).
D-Fructose 1-phosphate <=> Glycerone phosphate + D-Glyceraldehyde (R02568, EC 4.1.2.13). Catalysed by fructose-bisphosphate aldolase, class I: A4G25_09485; fructose-bisphosphate aldolase, class II: A4G25_12025.
D-Fructose 1-phosphate => D-Fructose 1,6-bisphosphate. ATP + D-Fructose 1-phosphate <=> ADP + D-Fructose 1,6-bisphosphate (R13203, EC 2.7.1.56). Catalysed by 1-phosphofructokinase: A4G25_05945.
D-Fructose => D-Fructose 1-phosphate. Protein N(pi)-phospho-L-histidine + D-Fructose <=> Protein histidine + D-Fructose 1-phosphate (R03232, EC 2.7.1.202). Catalysed by fructose PTS system EIIBC or EIIC component: A4G25_05940.
D-Mannose => D-Mannose 6-phosphate. Protein N(pi)-phospho-L-histidine + D-Mannose <=> Protein histidine + D-Mannose 6-phosphate (R02630, EC 2.7.1.191). Catalysed by mannose PTS system EIIBCA component: A4G25_07985.
D-Sorbitol => Sorbitol 6-phosphate. Protein N(pi)-phospho-L-histidine + D-Sorbitol <=> Protein histidine + Sorbitol 6-phosphate (R05820, EC 2.7.1.198). Catalysed by glucitol/sorbitol PTS system EIIA component: A4G25_08550; glucitol/sorbitol PTS system EIIB component: A4G25_08555; glucitol/sorbitol PTS system EIIC component: srlA (A4G25_08560).
Sorbitol 6-phosphate <=> D-Fructose 6-phosphate. Sorbitol 6-phosphate + NAD+ <=> D-Fructose 6-phosphate + NADH + H+ (R07133, EC 1.1.1.140). Catalysed by sorbitol-6-phosphate 2-dehydrogenase: A4G25_08575.
D-Mannitol 1-phosphate <=> D-Fructose 6-phosphate. D-Mannitol 1-phosphate + NAD+ <=> D-Fructose 6-phosphate + NADH + H+ (R00758, EC 1.1.1.17). Catalysed by mannitol-1-phosphate 5-dehydrogenase: A4G25_11860.
Mannitol => D-Mannitol 1-phosphate. Protein N(pi)-phospho-L-histidine + Mannitol <=> Protein histidine + D-Mannitol 1-phosphate (R02704, EC 2.7.1.197). Catalysed by mannitol PTS system EIIA component: A4G25_11865; mannitol PTS system EIICBA or EIICB component: A4G25_11875.
